Pathway: Homologous recombination - Mycoplasmoides fastidiosum
KEGG pathway mfd03440
Organism: Mycoplasmoides fastidiosum (Prokaryotes > Bacteria > Mycoplasmatota > Mycoplasmoides)
Genes are placed on KEGG's reference pathway by orthology. The organism may not use every step.
Class: Genetic Information Processing > Replication and repair

[Genes]
- recA (NPA10_03670): recombinase RecA [K03553]
- ruvB (NPA10_02515): Holliday junction branch migration DNA helicase RuvB [K03551; EC 5.6.2.4]
